Novobiocin biosynthesis - Erysipelotrichaceae bacterium I46
KEGG pathway erb00401
Organism: Erysipelotrichaceae bacterium I46 (Prokaryotes > Bacteria > other Bacillota > unclassified Erysipelotrichaceae)
Projected from a reference pathway through KEGG orthologs, so not all of it need apply to this organism.
Class: Metabolism > Biosynthesis of other secondary metabolites

## Reactions
* L-Tyrosine <=> 3-(4-Hydroxyphenyl)pyruvate. L-Tyrosine + 2-Oxoglutarate <=> 3-(4-Hydroxyphenyl)pyruvate + L-Glutamate (R00734, EC 2.6.1.9). Catalysed by histidinol-phosphate aminotransferase: A4V01_07250.
* Prephenate => 3-(4-Hydroxyphenyl)pyruvate. Prephenate + NAD+ <=> 3-(4-Hydroxyphenyl)pyruvate + CO2 + NADH + H+ (R01728, EC 1.3.1.12). Catalysed by prephenate dehydrogenase: A4V01_01635.

## Compounds on the reference map, across all species
L-Tyrosine; L-Proline; Prephenate; 3-(4-Hydroxyphenyl)pyruvate; Coumermycin A1; Novobiocin; Clorobiocin; 3-Dimethylallyl-4-hydroxyphenylpyruvate; 3-Dimethylallyl-4-hydroxymandelic acid; 3-Dimethylallyl-4-hydroxybenzoate; 3-Dimethylallyl-4-hydroxybenzaldehyde; 3-Dimethylallyl-beta-hydroxy-L-tyrosyl-[pcp]; L-Tyrosyl-[pcp]; beta-Hydroxy-L-tyrosyl-[pcp]; beta-Keto-L-tyrosyl-[pcp]; 2-Hydroxy-beta-keto-L-tyrosyl-[pcp]; 3-Amino-4,7-dihydroxycoumarin; 3-Amino-4,7-dihydroxy-8-chlorocoumarin; L-Prolyl-[pcp]; Chlorobiocic acid; Novclobiocin 105; Novclobiocin 104; Novobiocic acid; Demethyldecarbamoylnovobiocin; Decarbamoylnovobiocin; 3-Methylpyrrole-2,4-dicarboxylic acid; Coumermic acid; Coumermycin D; dTDP-5-dimethyl-L-lyxose; Pyrrole-2-carbonyl-[pcp]; 8-Demethylnovobiocic acid; 5-[[(4,7-Dihydroxy-2-oxo-2H-1-benzopyran-3-yl)amino]carbonyl]-4-methyl-1H-pyrrole-3-carboxylate

## Related pathways
* Arginine and proline metabolism; Phenylalanine, tyrosine and tryptophan biosynthesis; Polyketide sugar unit biosynthesis
